Fsd2
Organism: Rattus norvegicus (translated from human by orthology)
Identifier: D4ADN6

Regulation collected from pathway and interaction resources:
- Foxp3 regulates transcription of Fsd2 [HTRIdb; PMID 20554955]
- Binding partners, no direction known: A0A0G2K6P2 [HuRI, IntAct; PMID 25416956, 32296183]; A0A8I5XZW6 [HuRI, IntAct; PMID 25416956, 32296183]; A0A8I5ZMG5 [HuRI, IntAct; PMID 25416956, 32296183]; A0A8I6A5D0 [HuRI, IntAct; PMID 25416956, 32296183]; A0A8I6A7N6 [HuRI, IntAct; PMID 25416956, 32296183]; A0A8I6B451 [HuRI, IntAct; PMID 25416956, 32296183]; A0A8I6GGB1 [HuRI, IntAct; PMID 25416956, 32296183]; A6KS24 [HuRI, IntAct; PMID 25416956, 32296183]; Bex3 [HuRI, IntAct; PMID 25416956, 32296183]; Brd8 [HuRI, IntAct; PMID 25416956, 32296183]; Cdc73 [HINT, IntAct; PMID 25910212, 25416956, 31515488]; Coro1a [HuRI, IntAct; PMID 25416956, 31515488, 32296183]; Esd [HINT, HuRI, IntAct; PMID 33961781, 25416956, 31515488, 32296183]; Fam90a1l1 [HuRI, IntAct; PMID 25416956, 32296183]; Mrpl11 [HuRI, IntAct; PMID 25416956, 32296183]; Ppp1r18 [HuRI, IntAct; PMID 25416956, 32296183]; Sh2d4a [HuRI, IntAct; PMID 25416956, 32296183]; Spatc1l [HuRI, IntAct; PMID 25416956]; Tle5 [HuRI, InnateDB, IntAct; PMID 25416956, 31515488]